One subsystem of 16bestgem Ectocarpus crouaniorum 2c MALE, a genome-scale metabolic model of Ectocarpus crouaniorum: 3 reactions and 6 genes.

- all-trans-heptaprenyl diphosphate + 4-Hydroxybenzoate → 4-hydroxy-3-heptaprenylbenzoate + diphosphate in the cytosol. RXN-9222, encoded by (E_crouaniorum_2c_M_contig9_17658_1) or (E_crouaniorum_2c_M_contig9_17657_1) or (E_crouaniorum_2c_M_contig19_4801_1 and E_crouaniorum_2c_M_contig19_4800_1) or (E_crouaniorum_2c_M_contig19_4801_1) or (E_crouaniorum_2c_M_contig19_4800_1).
- S-adenosyl-L-methionine + 2-methoxy-6-all trans-heptaprenyl-1,4-benzoquinol → H+ + 6-methoxy-3-methyl-2-all-trans-heptaprenyl-1,4-benzoquinol + S-adenosyl-L-homocysteine in the cytosol. 2-heptaprenyl-6-methoxy-1,4-benzoquinone methyltransferase, encoded by E_crouaniorum_2c_M_contig3_8724_1.
- S-adenosyl-L-methionine + 3-demethylubiquinol-7 → H+ + ubiquinol-7 + S-adenosyl-L-homocysteine in the cytosol. 3-demethylubiquinone-7 3-O-methyltransferase, encoded by E_crouaniorum_2c_M_contig11_1714_1.

Genes: E_crouaniorum_2c_M_contig9_17658_1, E_crouaniorum_2c_M_contig9_17657_1, E_crouaniorum_2c_M_contig19_4801_1, E_crouaniorum_2c_M_contig19_4800_1, E_crouaniorum_2c_M_contig3_8724_1, E_crouaniorum_2c_M_contig11_1714_1

Subsystem: ubiquinol-7 biosynthesis (eukaryotic)